Thiamine biosynthesis in Candidatus Puniceispirillum marinum IMCC1322

Genome GCF_000024465.1 (Alphaproteobacteria); 5 of 11 orthologous groups present.

- ThiD, Hydroxymethylpyrimidine/phosphomethylpyrimidine kinase (COG0351; EC 2.7.1.49;EC 2.7.4.7): SAR116_RS10165 (WP_013046847.1, 268 aa)
  4-amino-5-hydroxymethyl-2-methylpyrimidine + ATP = 4-amino-2-methyl-5-(phosphooxymethyl)pyrimidine + ADP + H(+); 4-amino-2-methyl-5-(phosphooxymethyl)pyrimidine + ATP = 4-amino-2-methyl-5-(diphosphooxymethyl)pyrimidine + ADP
- ThiS, Sulfur carrier protein ThiS (COG2104): SAR116_RS10155 (WP_041860911.1, 64 aa)
- ThiE, Thiamine monophosphate synthase (COG0352; EC 2.5.1.3): SAR116_RS10145 (WP_013046843.1, 198 aa)
  (1) 2-[(2R,5Z)-2-carboxy-4-methylthiazol-5(2H)-ylidene]ethyl phosphate + 4-amino-2-methyl-5-(diphosphooxymethyl)pyrimidine + 2 H(+) = thiamine phosphate + CO2 + diphosphate. (2) 2-(2-carboxy-4-methylthiazol-5-yl)ethyl phosphate + 4-amino-2-methyl-5-(diphosphooxymethyl)pyrimidine + 2 H(+) = thiamine phosphate + CO2 + diphosphate. (3) 4-methyl-5-(2-phosphooxyethyl)-thiazole + 4-amino-2-methyl-5-(diphosphooxymethyl)pyrimidine + H(+) = thiamine phosphate + diphosphate
- ThiG, Thiazole synthase ThiGH, ThiG subunit (COG2022; EC 2.8.1.10): SAR116_RS10150 (WP_013046844.1, 256 aa)
  [ThiS sulfur-carrier protein]-C-terminal-Gly-aminoethanethioate + 2-iminoacetate + 1-deoxy-D-xylulose 5-phosphate = [ThiS sulfur-carrier protein]-C-terminal Gly-Gly + 2-[(2R,5Z)-2-carboxy-4-methylthiazol-5(2H)-ylidene]ethyl phosphate + 2 H2O + H(+)
- ThiN, Thiamine pyrophosphokinase (COG1564; EC 2.7.6.2): SAR116_RS05940 (WP_013046037.1, 223 aa)
  thiamine + ATP = thiamine diphosphate + AMP + H(+)
Not found in this genome: ThiC (COG0422), ThiI (COG0301), ThiH (COG1060), ThiL (COG0611), ThiM (COG2145), ThiR (COG1992)
